Organism: Planococcus halotolerans. Proteins placed by automatic annotation (unreviewed entries).

Member: aldose 1-epimerase (EC 5.1.3.3). Genes: DP120_09085 (A0A365KXS5)
  alpha-D-glucose = beta-D-glucose [RHEA:10264]

Pathway: hexose metabolism (carbohydrate metabolism) in Planococcus halotolerans.
